EMBL GEMs Pontibacter chinhatensis LP51: Nucleotide Metabolism
Organism: Pontibacter chinhatensis LP51
3 reactions and 3 genes.
The model file names no subsystems; reactions are grouped by the subsystem or pathway that their identifiers have in BiGG, VMH, KEGG or MetaCyc, so a group may be only a fragment of its pathway.

reaction | equation | compartment | EC | gene rule | PMID
Adenylate kinase (Inorganic triphosphate) | AMP + Inorganic triphosphate <-> ADP + Diphosphate | cytosol | 2.7.4.3 | WP_092099937.1 | -
CTP synthase  NH3 | ATP + Ammonium + UTP -> ADP + CTP + 2 H+ + Phosphate | cytosol | 6.3.4.2 | WP_092098459.1 | -
5-Methylcytosine aminohydrolase | H+ + H2O + 5-Methylcytosine <-> Ammonium + Thymine | cytosol | 3.5.4.1 | WP_092100368.1 | -